Organism: Candidatus Mycosynbacter amalyticus. Proteins placed by automatic annotation (unreviewed entries).

Member: alpha,alpha-trehalose-phosphate synthase (UDP-forming) (EC 2.4.1.15). Genes: GII36_01870 (A0A857MJ57)
  D-glucose 6-phosphate + UDP-alpha-D-glucose = alpha,alpha-trehalose 6-phosphate + UDP + H(+) [RHEA:18889]

Pathway: trehalose biosynthesis (glycan biosynthesis) in Candidatus Mycosynbacter amalyticus.
